cokagem C.okamuranus carotenoid curated: superpathway of fermentation (Chlamydomonas reinhardtii)
Organism: Cladosiphon okamuranus
5 reactions and 17 genes.

reaction | equation | compartment | EC | gene rule | PMID
alcohol dehydrogenase (NAD) | ethanol + NAD+ ⇌ H+ + acetaldehyde + NADH | cytosol | - | (g16254.t1) or (g13589.t1) or (g9445.t1) or (g13009.t1) or (g13009.t2) or (g7136.t1) or (g5329.t1) | -
acetaldehyde dehydrogenase (acetylating) | acetaldehyde + CoA + NAD+ ⇌ acetyl-CoA + NADH + H+ | cytosol | - | (g13009.t1) or (g13009.t2) | -
phosphate acetyltransferase | acetyl-CoA + phosphate ⇌ CoA + acetyl phosphate | cytosol | - | (g5940.t1) or (g5940.t2) or (g9593.t1) | -
D-lactate dehydrogenase | pyruvate + NADH + H+ → (R)-lactate + NAD+ | cytosol | - | (g16496.t1) or (g16241.t1) or (g4727.t1) or (g12678.t1) | -
H2 oxidizing hydrogenase | H2 + 2 an oxidized ferredoxin [iron-sulfur] cluster ⇌ 2 a reduced ferredoxin [iron-sulfur] cluster + 2 H+ | cytosol | - | (g14094.t1) or (g9685.t1) or (g10562.t1 and g14094.t1) or (g9685.t1 and g14094.t1) or (g10562.t1 and g9685.t1) | -